Arginine biosynthesis in Oxynema aestuarii AP17

Genome GCF_012295525.1 (Cyanobacteriota); 11 of 12 orthologous groups present.

- ArgA, N-acetylglutamate synthase (COG1246; EC 2.3.1.1): HCG48_RS03145 (WP_168567857.1, 161 aa), HCG48_RS16320 (WP_168570102.1, 151 aa)
- ArgJ, Glutamate N-acetyltransferase (ornithine transacetylase) (COG1364; EC 2.3.1.1;EC 2.3.1.35): HCG48_RS16205 (WP_168570080.1, 413 aa)
- ArgB, N-acetylglutamate kinase (COG0548; EC 2.7.2.8): HCG48_RS10770 (WP_168569166.1, 298 aa)
- ArgC, N-acetyl-gamma-glutamylphosphate reductase (COG0002; EC 1.2.1.38): HCG48_RS22090 (WP_168571104.1, 352 aa)
- ArgD, Acetylornithine aminotransferase (COG0160; EC 2.6.1.11): HCG48_RS08090 (WP_281362093.1, 500 aa)
- ArgD, Acetylornithine aminotransferase (COG4992; EC 2.6.1.11;EC 2.6.1.17): HCG48_RS08975 (WP_168568850.1, 421 aa)
- CarA, Carbamoylphosphate synthase small subunit (COG0505; EC 6.3.5.5): HCG48_RS12290 (WP_168569420.1, 383 aa)
- CarB, Carbamoylphosphate synthase large subunit (COG0458; EC 6.3.5.5): HCG48_RS04340 (WP_168568062.1, 1094 aa)
- ArgF, Ornithine carbamoyltransferase (COG0078; EC 2.1.3.3): HCG48_RS04455 (WP_168568078.1, 306 aa)
- ArgG, Argininosuccinate synthase (COG0137; EC 6.3.4.5): HCG48_RS20775 (WP_168570874.1, 400 aa)
- ArgH, Argininosuccinate lyase (COG0165; EC 4.3.2.1): HCG48_RS20500 (WP_168570827.1, 465 aa)
Not found in this genome: ArgE (COG0624)
